Tricarboxylic acid cycle in Oleiagrimonas citrea

Class: Carbohydrate metabolism. Proteins placed by automatic annotation (unreviewed entries).

Sub-pathway: isocitrate from oxaloacetate
Step 1 of 2: citrate synthase (unknown stereospecificity) (EC 2.3.3.16); citrate (Si)-synthase (EC 2.3.3.1). Genes: HF690_10625 (A0A846ZPN1)
  oxaloacetate + acetyl-CoA + H2O = citrate + CoA + H(+) [RHEA:16845]
Step 1 of 2: citrate synthase (unknown stereospecificity) (EC 2.3.3.16); citrate (Si)-synthase (EC 2.3.3.1); 2-methylcitrate synthase (EC 2.3.3.5). Genes: prpC (HF690_07310, A0A846ZM61)
  oxaloacetate + acetyl-CoA + H2O = citrate + CoA + H(+) [RHEA:16845]
  propanoyl-CoA + oxaloacetate + H2O = (2S,3S)-2-methylcitrate + CoA + H(+) [RHEA:23780]
Step 2 of 2: aconitate hydratase (EC 4.2.1.3). Genes: acnA (HF690_09675, A0A846ZNF9)
  citrate = D-threo-isocitrate [RHEA:10336]

Sub-pathway: succinate from succinyl-CoA (ligase route)
Step 1 of 1: succinate--CoA ligase (ADP-forming) (EC 6.2.1.5); succinate--CoA ligase (GDP-forming) (EC 6.2.1.4). Genes: sucC (HF690_11380, A0A846ZPP0), sucD (HF690_11385, A0A846ZQ26)
  succinate + ATP + CoA = succinyl-CoA + ADP + phosphate [RHEA:17661]
  GTP + succinate + CoA = succinyl-CoA + GDP + phosphate [RHEA:22120]

Sub-pathway: fumarate from succinate (eukaryal route)
Step 1 of 1: succinate dehydrogenase (EC 1.3.5.1). Genes: HF690_00985 (A0A846ZIU2)
  a quinone + succinate = fumarate + a quinol [RHEA:40523]

Sub-pathway: (S)-malate from fumarate
Step 1 of 1: fumarate hydratase (EC 4.2.1.2). Genes: fumC (HF690_00620, A0A846ZIJ2)
  (S)-malate = fumarate + H2O [RHEA:12460]

Not placed at a step:
Other members. Genes: sdhD (HF690_00990, A0A846ZE92)
